A KEGG organism pathway
Organism: Cyprinodon tularosa (White Sands pupfish) (Eukaryotes > Animals > Fishes > other Teleostei)
Genes are placed on KEGG's reference pathway by orthology. The organism may not use every step.

Interactions and regulation (reference wiring, genes placed by orthology):
  calm1a group (calm1a, calm1b, calml4a, calm3a, calm2a) binds myo3b/myo3a.
  myo3b/myo3a binds actb2 group (actb2, actb1, 119782357 [ACTB_G1], 119782358 [ACTB_G1]).
  gng13b group (gng13b, 119776519 [GNAQ], 119797392 [GNAQ], 119783690 [GNG13]) activates plcb3 group (plcb3, plcb1l, plcb2, 119773964 [PLCB], 119784187 [PLCB]).
  plcb3 group activates Diacylglycerol and D-myo-Inositol 1,4,5-trisphosphate.
  Diacylglycerol activates prkcaa/si:ch73-374l24.1.
  prkcaa/si:ch73-374l24.1 activates trpc4b/119779227 [TRPC4] by phosphorylation.
  D-myo-Inositol 1,4,5-trisphosphate activates itpr1b/119785392 [ITPR1].
  Arachidonate activates trpc4b/119779227 [TRPC4].
  Calcium cation activates prkcaa/si:ch73-374l24.1.
  Calcium cation binds calm1a group.
  Calcium cation acts indirectly on trpc4b/119779227 [TRPC4].

Genes:
  grk3 (119795954): beta-adrenergic receptor kinase 2 [K00910; EC 2.7.11.15]
  calm1a (119774694): calmodulin-1a [K02183]
  calm1b (119783499): calmodulin-1b [K02183]
  calml4a (119786449): calmodulin-like protein 4a [K02183]
  calm3a (119792107): calmodulin 3a (phosphorylase kinase, delta) [K02183]
  calm2a (119792734): calmodulin 2a (phosphorylase kinase, delta) [K02183]
  prkcaa (119784438): protein kinase C, alpha, a [K02677; EC 2.7.11.13]
  si:ch73-374l24.1 (119798353): protein kinase C alpha type isoform X1 [K02677; EC 2.7.11.13]
  119780279: calcium/calmodulin-dependent protein kinase type II delta 1 chain-like isoform X1 [K04515; EC 2.7.11.17]
  camk2b1 (119788489): calcium/calmodulin-dependent protein kinase (CaM kinase) II beta 1 isoform X1 [K04515; EC 2.7.11.17]
  camk2g2 (119790266): calcium/calmodulin-dependent protein kinase type II subunit gamma isoform X1 [K04515; EC 2.7.11.17]
  camk2b2 (119790907): calcium/calmodulin-dependent protein kinase type II subunit beta isoform X1 [K04515; EC 2.7.11.17]
  camk2a (119793467): calcium/calmodulin-dependent protein kinase type II subunit alpha [K04515; EC 2.7.11.17]
  119793603: calcium/calmodulin-dependent protein kinase type II subunit gamma isoform X1 [K04515; EC 2.7.11.17]
  119794208: calcium/calmodulin-dependent protein kinase type II delta 2 chain isoform X1 [K04515; EC 2.7.11.17]
  gng13b (119772699): guanine nucleotide-binding protein G(I)/G(S)/G(O) subunit gamma-13 [K04547]
  119783690: guanine nucleotide-binding protein G(I)/G(S)/G(O) subunit gamma-13 [K04547]
  119776519: guanine nucleotide-binding protein G(q) subunit alpha-like [K04634]
  119797392: guanine nucleotide-binding protein G(q) subunit alpha [K04634]
  119785392: inositol 1,4,5-trisphosphate receptor type 1-like isoform X1 [K04958]
  itpr1b (119786603): inositol 1,4,5-trisphosphate receptor type 1 isoform X1 [K04958]
  119779227: transient receptor potential cation channel subfamily C member 4 [K04967]
  trpc4b (119789520): transient receptor potential cation channel subfamily C member 4 [K04967]
  actb2 (119771367): actin, cytoplasmic 2 [K05692]
  119782357: actin, cytoplasmic [K05692]
  119782358: actin, cytoplasmic-like [K05692]
  actb1 (119783702): actin, cytoplasmic 1 [K05692]
  119773964: 1-phosphatidylinositol 4,5-bisphosphate phosphodiesterase beta-1 [K05858; EC 3.1.4.11]
  plcb3 (119776382): 1-phosphatidylinositol 4,5-bisphosphate phosphodiesterase beta-3 [K05858; EC 3.1.4.11]
  plcb1l (119784139): 1-phosphatidylinositol 4,5-bisphosphate phosphodiesterase beta-1 isoform X1 [K05858; EC 3.1.4.11]
  119784187: 1-phosphatidylinositol 4,5-bisphosphate phosphodiesterase beta-4-like isoform X1 [K05858; EC 3.1.4.11]
  plcb2 (119789569): 1-phosphatidylinositol 4,5-bisphosphate phosphodiesterase beta-2 isoform X1 [K05858; EC 3.1.4.11]
  myo3b (119793893): myosin-IIIb [K08834; EC 2.7.11.1]
  myo3a (119798446): myosin-IIIa isoform X1 [K08834; EC 2.7.11.1]
  daglb (119774246): diacylglycerol lipase-beta [K13806; EC 3.1.1.116]
  dagla (119782689): diacylglycerol lipase-alpha isoform X1 [K13806; EC 3.1.1.116]
  119776558: serine\/threonine-protein phosphatase with EF-hands 2-like [K13807; EC 3.1.3.16]
  ppef1 (119782295): serine\/threonine-protein phosphatase with EF-hands 1 [K13807; EC 3.1.3.16]
  119792896: serine\/threonine-protein phosphatase with EF-hands 2 [K13807; EC 3.1.3.16]

Name of this pathway: Phototransduction - fly - Cyprinodon tularosa (White Sands pupfish)
KEGG pathway ctul04745
Class: Organismal Systems > Sensory system
